Gluconeogenesis in Saccharothrix saharensis

Class: Carbohydrate biosynthesis. Proteins placed by automatic annotation (unreviewed entries).

Member: phosphoenolpyruvate carboxykinase (GTP) (EC 4.1.1.32). Genes: pckG (FHX81_4445, A0A543JGT2)
  oxaloacetate + GTP = phosphoenolpyruvate + GDP + CO2 [RHEA:10388]
Member: fructose-bisphosphatase (EC 3.1.3.11). Genes: FHX81_3508 (A0A543JE74)
  beta-D-fructose 1,6-bisphosphate + H2O = beta-D-fructose 6-phosphate + phosphate [RHEA:11064]
Member: triose-phosphate isomerase (EC 5.3.1.1). Genes: tpiA (FHX81_6656, A0A543JMZ3)
  D-glyceraldehyde 3-phosphate = dihydroxyacetone phosphate [RHEA:18585]
Member: pyruvate carboxylase (EC 6.4.1.1). Genes: FHX81_5752 (A0A543JKF1)
  hydrogencarbonate + pyruvate + ATP = oxaloacetate + ADP + phosphate + H(+) [RHEA:20844]
